L-histidine degradation III in Pleurocladia lacustris
Subsystem of phaeogem Pleurocladia lacustris, a genome-scale metabolic model of Pleurocladia lacustris. It holds 3 reactions and 6 genes.

1. glutamate formimidoyltransferase (GLUTAMATE-FORMIMINOTRANSFERASE-RXN)
   N-formimino-L-glutamate + a tetrahydrofolate => 5-formimidoyltetrahydrofolate + L-glutamate  (cytosol)
   Genes: P_lacustris_contig27_8027_1

2. formimidoyltetrahydrofolate cyclodeaminase (4.3.1.4-RXN)
   5-formimidoyltetrahydrofolate + 2 H+ <=> ammonium + a 5,10-methenyltetrahydrofolate  (cytosol)
   Genes: P_lacustris_contig27_8027_1

3. 5,10-Methenyltetrahydrofolate 5-hydrolase(decyclizing) (METHENYLTHFCYCLOHYDRO-RXN)
   a 5,10-methenyltetrahydrofolate + H2O <=> an N10-formyltetrahydrofolate + H+  (cytosol)
   Genes: (P_lacustris_contig124_1750_1) or (P_lacustris_contig270_8067_1) or (P_lacustris_contig511_11496_1 and P_lacustris_contig124_1750_1) or (P_lacustris_contig1223_1667_1) or (P_lacustris_contig374_9633_1)